A KEGG organism pathway
Organism: Pseudomyrmex gracilis (graceful twig ant) (Eukaryotes > Animals > Insects > Hymenoptera)
Genes are placed on KEGG's reference pathway by orthology. The organism may not use every step.

Reaction sequence 1 (genes listed for only part of it):
1) 4-Hydroxybenzoate + all-trans-Polyprenyl diphosphate => 4-Hydroxy-3-polyprenylbenzoate. all-trans-Polyprenyl diphosphate + 4-Hydroxybenzoate <=> 4-Hydroxy-3-polyprenylbenzoate + Diphosphate (R05000, EC 2.5.1.39). Catalysed by 4-hydroxybenzoate polyprenyltransferase: Coq2 (109864247).
2) 4-Hydroxy-3-polyprenylbenzoate => 3,4-Dihydroxy-5-polyprenylbenzoate. 4-Hydroxy-3-polyprenylbenzoate + 2 Reduced [2Fe-2S] ferredoxin + Oxygen + 2 H+ <=> 3,4-Dihydroxy-5-polyprenylbenzoate + 2 Oxidized [2Fe-2S] ferredoxin + H2O (R08770, EC 1.14.15.45). Catalysed by 4-hydroxy-3-polyprenylbenzoate 5-hydroxylase / 2-methoxy-6-polyprenylphenol 4-hydroxylase: Coq6 (109856796).
3) 3,4-Dihydroxy-5-polyprenylbenzoate => 3-Methoxy-4-hydroxy-5-polyprenylbenzoate. 3,4-Dihydroxy-5-polyprenylbenzoate + S-Adenosyl-L-methionine <=> 3-Methoxy-4-hydroxy-5-polyprenylbenzoate + S-Adenosyl-L-homocysteine (R08771, EC 2.1.1.114). Catalysed by polyprenyldihydroxybenzoate methyltransferase / 3-demethylubiquinol 3-O-methyltransferase: Coq3 (109852748).
4) 3-Methoxy-4-hydroxy-5-polyprenylbenzoate => 2-Polyprenyl-6-methoxyphenol. Reaction R08772. No gene is listed for this step.
5) 2-Polyprenyl-6-methoxyphenol => 2-Methoxy-6-all-trans-polyprenyl-1,4-benzoquinol. 2-Polyprenyl-6-methoxyphenol + 2 Reduced [2Fe-2S] ferredoxin + Oxygen + 2 H+ <=> 2-Methoxy-6-all-trans-polyprenyl-1,4-benzoquinol + 2 Oxidized [2Fe-2S] ferredoxin + H2O (R13426, EC 1.14.15.46). Catalysed by 4-hydroxy-3-polyprenylbenzoate 5-hydroxylase / 2-methoxy-6-polyprenylphenol 4-hydroxylase: Coq6.
6) 2-Methoxy-6-all-trans-polyprenyl-1,4-benzoquinol => 5-Methoxy-2-methyl-3-(all-trans-polyprenyl)benzene-1,4-diol. S-Adenosyl-L-methionine + 2-Methoxy-6-all-trans-polyprenyl-1,4-benzoquinol <=> S-Adenosyl-L-homocysteine + 5-Methoxy-2-methyl-3-(all-trans-polyprenyl)benzene-1,4-diol (R09737, EC 2.1.1.201). Catalysed by 2-methoxy-6-polyprenyl-1,4-benzoquinol methylase: Coq5 (109853484).
7) 5-Methoxy-2-methyl-3-(all-trans-polyprenyl)benzene-1,4-diol <=> 2-Polyprenyl-3-methyl-6-methoxy-1,4-benzoquinone. Reaction R13456. No gene is listed for this step.
8) 2-Polyprenyl-3-methyl-6-methoxy-1,4-benzoquinone => 2-Polyprenyl-3-methyl-5-hydroxy-6-methoxy-1,4-benzoquinone. 2-Polyprenyl-3-methyl-6-methoxy-1,4-benzoquinone + NADH + Oxygen <=> 2-Polyprenyl-3-methyl-5-hydroxy-6-methoxy-1,4-benzoquinone + NAD+ + H2O (R13408, EC 1.14.13.253). Catalysed by 3-demethoxyubiquinone 3-hydroxylase (NADH): Coq7 (109854137).
9) 2-Polyprenyl-3-methyl-5-hydroxy-6-methoxy-1,4-benzoquinone <=> Ubiquinone. 2-Polyprenyl-3-methyl-5-hydroxy-6-methoxy-1,4-benzoquinone + S-Adenosyl-L-methionine <=> Ubiquinone + S-Adenosyl-L-homocysteine (R08781, EC 2.1.1.64). Catalysed by polyprenyldihydroxybenzoate methyltransferase / 3-demethylubiquinol 3-O-methyltransferase: Coq3.

Further reactions:
5-Methoxy-2-methyl-3-(all-trans-polyprenyl)benzene-1,4-diol => 3-Demethylubiquinol. 5-Methoxy-2-methyl-3-(all-trans-polyprenyl)benzene-1,4-diol + Reduced acceptor + Oxygen <=> 3-Demethylubiquinol + Acceptor + H2O (R12067, EC 1.14.99.60). Catalysed by 3-demethoxyubiquinol 3-hydroxylase: Coq7.
Phylloquinol => Vitamin K1 epoxide. Gla protein + Vitamin K1 epoxide + H2O <=> Gla protein precursor + Phylloquinol + CO2 + Oxygen (R05144, EC 4.1.1.90). Catalysed by vitamin K-dependent gamma-carboxylase: GC (109860098).
Vitamin K1 epoxide => Phylloquinone. Phylloquinone + Oxidized dithiothreitol + H2O <=> Vitamin K1 epoxide + Dithiothreitol (R03511, EC 1.17.4.4). Catalysed by vitamin-K-epoxide reductase (warfarin-sensitive): Vkor (109856097).
Links 2-Polyprenyl-3-methyl-6-methoxy-1,4-benzoquinone and 2-Polyprenyl-3-methyl-5-hydroxy-6-methoxy-1,4-benzoquinone. 2-Polyprenyl-3-methyl-6-methoxy-1,4-benzoquinone + Reduced acceptor + Oxygen <=> 2-Polyprenyl-3-methyl-5-hydroxy-6-methoxy-1,4-benzoquinone + Acceptor + H2O (R08775, EC 1.14.13.-). Catalysed by 3-demethoxyubiquinol 3-hydroxylase: Coq7.
Menaquinol => 2,3-Epoxymenaquinone. 2,3-Epoxymenaquinone + Gla protein + H2O <=> Menaquinol + Gla protein precursor + CO2 + Oxygen (R09991, EC 4.1.1.90). Catalysed by vitamin K-dependent gamma-carboxylase: GC.
2,3-Epoxymenaquinone => Menaquinone. 2,3-Epoxymenaquinone + Dithiothreitol <=> Menaquinone + Oxidized dithiothreitol + H2O (R09992, EC 1.17.4.4). Catalysed by vitamin-K-epoxide reductase (warfarin-sensitive): Vkor.
L-Tyrosine => 3-(4-Hydroxyphenyl)pyruvate. L-Tyrosine + 2-Oxoglutarate <=> 3-(4-Hydroxyphenyl)pyruvate + L-Glutamate (R00734, EC 2.6.1.5). Catalysed by tyrosine aminotransferase: Tat (109851780).
3-(4-Hydroxyphenyl)pyruvate => Homogentisate. 3-(4-Hydroxyphenyl)pyruvate + Oxygen <=> Homogentisate + CO2 (R02521, EC 1.13.11.27). Catalysed by 4-hydroxyphenylpyruvate dioxygenase: Hpd (109857600).
4-Coumarate => p-Coumaroyl-CoA. ATP + 4-Coumarate + CoA <=> AMP + Diphosphate + p-Coumaroyl-CoA (R01616, EC 6.2.1.12). Catalysed by 4-coumarate--CoA ligase: 109852625, 109856734, 109856770, 109857990, 109857991, 109858003, 109858004, 109858010, 109858233, 109858240, 109860072, 109863234, 109863634.
2-Hexaprenyl-3-methyl-5-hydroxy-6-methoxy-1,4-benzoquinone => Ubiquinone. 2-Hexaprenyl-3-methyl-5-hydroxy-6-methoxy-1,4-benzoquinone + S-Adenosyl-L-methionine <=> Ubiquinone-6 + S-Adenosyl-L-homocysteine (R02175, EC 2.1.1.64). Catalysed by polyprenyldihydroxybenzoate methyltransferase / 3-demethylubiquinol 3-O-methyltransferase: Coq3.
S-Adenosyl-L-methionine + 3-Demethylubiquinone-9 <=> S-Adenosyl-L-homocysteine + Ubiquinone-9 (R07235, EC 2.1.1.64). Catalysed by polyprenyldihydroxybenzoate methyltransferase / 3-demethylubiquinol 3-O-methyltransferase: Coq3.
2-Polyprenyl-6-methoxyphenol + Oxygen <=> 2-Polyprenyl-6-methoxy-1,4-benzoquinone + H2O (R08773, EC 1.14.13.-). Catalysed by 4-hydroxy-3-polyprenylbenzoate 5-hydroxylase / 2-methoxy-6-polyprenylphenol 4-hydroxylase: Coq6.
2-Polyprenyl-6-methoxy-1,4-benzoquinone + S-Adenosyl-L-methionine <=> 2-Polyprenyl-3-methyl-6-methoxy-1,4-benzoquinone + S-Adenosyl-L-homocysteine (R08774). Catalysed by 2-methoxy-6-polyprenyl-1,4-benzoquinol methylase: Coq5.

This pathway is Ubiquinone and other terpenoid-quinone biosynthesis - Pseudomyrmex gracilis (graceful twig ant).
KEGG pathway pgc00130
Class: Metabolism > Metabolism of cofactors and vitamins

Ubiquinone (UQ), also called coenzyme Q, and plastoquinone (PQ) are electron carriers in oxidative phosphorylation and photosynthesis, respectively. The quinoid nucleus of ubiquinone is derived from the shikimate pathway; 4-hydroxybenzoate is directly formed from chorismate in bacteria, while it can be formed from either chorismate or tyrosine in yeast. The following biosynthesis of terpenoid moiety involves reactions of prenylation, decarboxylation, and three hydroxylations alternating with three methylations. The order of these reactions are somewhat different between bacteria and yeast. Phylloquinone (vitamin K1), menaquinone (vitamin K2), and tocopherol (vitamin E) are fat-soluble vitamins. Phylloquinone is a compound present in all photosynthetic plants serving as a cofactor for photosystem I-mediated electron transport. Menaquinone is an obligatory component of the electron-transfer pathway in bacteria.
